A KEGG organism pathway
Organism: Xenorhabdus budapestensis (Prokaryotes > Bacteria > Enterobacteria > Xenorhabdus)
The steps and any description are KEGG's general ones. This genome's genes are matched to them by orthology.

Reactions
* 2'-Aminobiphenyl-2,3-diol => 2-Hydroxy-6-oxo-(2'-aminophenyl)-hexa-2,4-dienoate. 2'-Aminobiphenyl-2,3-diol + Oxygen <=> 2-Hydroxy-6-oxo-(2'-aminophenyl)-hexa-2,4-dienoate (R05415, EC 1.13.11.-). Catalysed by 2'-aminobiphenyl-2,3-diol 1,2-dioxygenase, small subunit: HGO23_15785.
* 2-Hydroxymuconate <=> gamma-Oxalocrotonate (R03966, EC 5.3.2.6). Catalysed by 4-oxalocrotonate tautomerase: HGO23_01160.

This pathway is Dioxin degradation - Xenorhabdus budapestensis.
KEGG pathway xbu00621
Class: Metabolism > Xenobiotics biodegradation and metabolism

Dioxins and dioxin-like compounds, including PCDDs, PCDFs and PCBs, are persistent organic pollutants (POPs) that are resistant to environmental degradation. However, POPs can be degraded by certain microorganisms with acquisition of a novel set of enzymes, such as biphenyl degradation by Paraburkholderia xenovorans LB400 involving four novel enzymes encoded in operon-like structures. DDT, another POP, and carbazol are also known to be degraded in similar pathways.
